AMP biosynthesis via de novo pathway in Propionimicrobium lymphophilum ACS-093-V-SCH5

Class: Purine metabolism. Proteins placed by automatic annotation (unreviewed entries).

Sub-pathway: AMP from IMP
Step 1 of 2: adenylosuccinate synthase (EC 6.3.4.4). Genes: purA (HMPREF9306_01835, S2VZJ0)
  IMP + L-aspartate + GTP = N(6)-(1,2-dicarboxyethyl)-AMP + GDP + phosphate + 2 H(+) [RHEA:15753]
Step 2 of 2: adenylosuccinate lyase (EC 4.3.2.2). Genes: HMPREF9306_01830 (S2VZI6)
  N(6)-(1,2-dicarboxyethyl)-AMP = fumarate + AMP [RHEA:16853]
  (2S)-2-[5-amino-1-(5-phospho-beta-D-ribosyl)imidazole-4-carboxamido]succinate = 5-amino-1-(5-phospho-beta-D-ribosyl)imidazole-4-carboxamide + fumarate [RHEA:23920]
